Organism: Aquipluma nitroreducens. Proteins placed by automatic annotation (unreviewed entries).

Sub-pathway: lipid IV(A) from (3R)-3-hydroxytetradecanoyl-[acyl-carrier-protein] and UDP-N-acetyl-alpha-D-glucosamine
Step 2 of 6: UDP-3-O-acyl-N-acetylglucosamine deacetylase (EC 3.5.1.108); 3-hydroxyacyl-[acyl-carrier-protein] dehydratase (EC 4.2.1.59). Genes: fabZ (AQPE_1819, A0A5K7S7Y7)
  a UDP-3-O-[(3R)-3-hydroxyacyl]-N-acetyl-alpha-D-glucosamine + H2O = a UDP-3-O-[(3R)-3-hydroxyacyl]-alpha-D-glucosamine + acetate [RHEA:67816]
  a (3R)-hydroxyacyl-[ACP] = a (2E)-enoyl-[ACP] + H2O [RHEA:13097]
Step 6 of 6: tetraacyldisaccharide 4'-kinase (EC 2.7.1.130). Genes: lpxK (AQPE_1614, A0A5K7S813)
  a lipid A disaccharide + ATP = a lipid IVA + ADP + H(+) [RHEA:67840]

Pathway: lipid IV(A) biosynthesis (glycolipid biosynthesis) in Aquipluma nitroreducens.
